LPS lipid A biosynthesis in Mycolicibacterium rutilum

Class: Bacterial outer membrane biogenesis. Proteins placed by automatic annotation (unreviewed entries).

Member: glucosamine-1-phosphate N-acetyltransferase (EC 2.3.1.157); UDP-N-acetylglucosamine diphosphorylase (EC 2.7.7.23). Genes: glmU (SAMN04489835_2614, A0A1H6K273)
  alpha-D-glucosamine 1-phosphate + acetyl-CoA = N-acetyl-alpha-D-glucosamine 1-phosphate + CoA + H(+) [RHEA:13725]
  N-acetyl-alpha-D-glucosamine 1-phosphate + UTP + H(+) = UDP-N-acetyl-alpha-D-glucosamine + diphosphate [RHEA:13509]
